Pentose phosphate pathway - Lutimonas zeaxanthinifaciens
KEGG pathway luy00030
Organism: Lutimonas zeaxanthinifaciens (Prokaryotes > Bacteria > Bacteroidota > Lutimonas)
Projected from a reference pathway through KEGG orthologs, so not all of it need apply to this organism.
Class: Metabolism > Carbohydrate metabolism

Pentose phosphate pathway, non-oxidative phase, fructose-6P => ribose-5P (module M00007, complete in this genome)
1) D-Fructose 6-phosphate + D-Glyceraldehyde 3-phosphate <=> D-Erythrose 4-phosphate + D-Xylulose 5-phosphate (R01067, EC 2.2.1.1). Catalysed by transketolase: QZH61_08770, QZH61_08810.
2) D-Erythrose 4-phosphate + D-Fructose 6-phosphate <=> Sedoheptulose 7-phosphate + D-Glyceraldehyde 3-phosphate. Sedoheptulose 7-phosphate + D-Glyceraldehyde 3-phosphate <=> D-Erythrose 4-phosphate + D-Fructose 6-phosphate (R08575, EC 2.2.1.2). Catalysed by transaldolase: fsa (QZH61_11345).
3) Sedoheptulose 7-phosphate + D-Glyceraldehyde 3-phosphate <=> D-Ribose 5-phosphate + D-Xylulose 5-phosphate (R01641, EC 2.2.1.1). Catalysed by transketolase: QZH61_08770, QZH61_08810.
4) D-Xylulose 5-phosphate <=> D-Ribulose 5-phosphate. D-Ribulose 5-phosphate <=> D-Xylulose 5-phosphate (R01529, EC 5.1.3.1). Catalysed by ribulose-phosphate 3-epimerase: rpe (QZH61_00435).
5) D-Ribulose 5-phosphate <=> D-Ribose 5-phosphate. D-Ribose 5-phosphate <=> D-Ribulose 5-phosphate (R01056, EC 5.3.1.6). Catalysed by ribose 5-phosphate isomerase B: rpiB (QZH61_15710).

Pentose phosphate pathway (Pentose phosphate cycle) (module M00004, partly present)
1) beta-D-Glucose 6-phosphate => D-Glucono-1,5-lactone 6-phosphate. Reaction R02736 or R10907. No gene is listed for this step.
2) D-Glucono-1,5-lactone 6-phosphate => 6-Phospho-D-gluconate. Reaction R02035. No gene is listed for this step.
3) 6-Phospho-D-gluconate => D-Ribulose 5-phosphate. 6-Phospho-D-gluconate + NADP+ <=> D-Ribulose 5-phosphate + CO2 + NADPH + H+ (R01528, EC 1.1.1.44). Catalysed by 6-phosphogluconate dehydrogenase: gndA (QZH61_04555). Alternatively: 6-Phospho-D-gluconate + NAD+ <=> D-Ribulose 5-phosphate + CO2 + NADH + H+ (R10221, EC 1.1.1.343). Catalysed by 6-phosphogluconate dehydrogenase: gndA.
4) D-Ribulose 5-phosphate <=> D-Xylulose 5-phosphate. Reaction R01529 (rpe), as in step 4 of module M00007.
5) From the product of step 3: D-Ribulose 5-phosphate <=> D-Ribose 5-phosphate. Reaction R01056 (rpiB), as in step 5 of module M00007.
6) D-Ribose 5-phosphate + D-Xylulose 5-phosphate <=> Sedoheptulose 7-phosphate + D-Glyceraldehyde 3-phosphate. Reaction R01641 (QZH61_08770, QZH61_08810), as in step 3 of module M00007.
7) Sedoheptulose 7-phosphate + D-Glyceraldehyde 3-phosphate <=> D-Erythrose 4-phosphate + D-Fructose 6-phosphate. Reaction R08575 (fsa), as in step 2 of module M00007.
8) D-Erythrose 4-phosphate + D-Xylulose 5-phosphate <=> D-Fructose 6-phosphate + D-Glyceraldehyde 3-phosphate. Reaction R01067 (QZH61_08770, QZH61_08810), as in step 1 of module M00007.
9) D-Fructose 6-phosphate <=> alpha-D-Glucose 6-phosphate. alpha-D-Glucose 6-phosphate <=> D-Fructose 6-phosphate (R13199, EC 5.3.1.9). Catalysed by glucose-6-phosphate isomerase: pgi (QZH61_15530).
10) alpha-D-Glucose 6-phosphate <=> beta-D-Glucose 6-phosphate (R02739, EC 5.3.1.9). Catalysed by glucose-6-phosphate isomerase: pgi.

Formaldehyde assimilation, ribulose monophosphate pathway (module M00345, partly present)
1) D-Ribulose 5-phosphate + Formaldehyde <=> D-arabino-Hex-3-ulose 6-phosphate. Reaction R05338. No gene is listed for this step.
2) D-arabino-Hex-3-ulose 6-phosphate <=> D-Fructose 6-phosphate. Reaction R05339. No gene is listed for this step.
3) D-Fructose 6-phosphate => D-Fructose 1,6-bisphosphate. ATP + D-Fructose 6-phosphate <=> ADP + D-Fructose 1,6-bisphosphate (R00756, EC 2.7.1.11). Catalysed by 6-phosphofructokinase 1: pfkA (QZH61_05010); ATP-dependent phosphofructokinase / diphosphate-dependent phosphofructokinase: QZH61_05020.
4) D-Fructose 1,6-bisphosphate <=> D-Glyceraldehyde 3-phosphate. D-Fructose 1,6-bisphosphate <=> Glycerone phosphate + D-Glyceraldehyde 3-phosphate (R01068, EC 4.1.2.13). Catalysed by fructose-bisphosphate aldolase, class II: fbaA (QZH61_00405).

Further reactions
  2-Dehydro-3-deoxy-6-phospho-D-gluconate <=> D-Glyceraldehyde 3-phosphate + Pyruvate (R05605, EC 4.1.2.14). Catalysed by 2-dehydro-3-deoxyphosphogluconate aldolase / (4S)-4-hydroxy-2-oxoglutarate aldolase: QZH61_02250.
  D-Ribose 5-phosphate <=> 5-Phospho-alpha-D-ribose 1-diphosphate. ATP + D-Ribose 5-phosphate <=> AMP + 5-Phospho-alpha-D-ribose 1-diphosphate (R01049, EC 2.7.6.1). Catalysed by ribose-phosphate pyrophosphokinase: QZH61_01170.
  2-Dehydro-3-deoxy-D-gluconate => 2-Dehydro-3-deoxy-6-phospho-D-gluconate. ATP + 2-Dehydro-3-deoxy-D-gluconate <=> ADP + 2-Dehydro-3-deoxy-6-phospho-D-gluconate (R01541, EC 2.7.1.45). Catalysed by 2-dehydro-3-deoxygluconokinase: QZH61_02245.
  D-Glyceraldehyde 3-phosphate => 3-Phospho-D-glycerate. D-Glyceraldehyde 3-phosphate + NADP+ + H2O <=> 3-Phospho-D-glycerate + NADPH + H+ (R01058, EC 1.2.1.9). Catalysed by glyceraldehyde-3-phosphate dehydrogenase (NADP+): QZH61_12535.
  D-Fructose 6-phosphate <=> D-Fructose 1,6-bisphosphate. Diphosphate + D-Fructose 6-phosphate <=> Orthophosphate + D-Fructose 1,6-bisphosphate (R00764, EC 2.7.1.90). Catalysed by ATP-dependent phosphofructokinase / diphosphate-dependent phosphofructokinase: QZH61_05020.
  D-Fructose 1,6-bisphosphate => D-Fructose 6-phosphate. D-Fructose 1,6-bisphosphate + H2O <=> D-Fructose 6-phosphate + Orthophosphate (R00762, EC 3.1.3.11). Catalysed by fructose-1,6-bisphosphatase I: fbp (QZH61_01455).
  alpha-D-Glucose 6-phosphate <=> beta-D-Fructose 6-phosphate (R02740, EC 5.3.1.9). Catalysed by glucose-6-phosphate isomerase: pgi.
  D-Glucono-1,5-lactone => D-Gluconic acid. D-Glucono-1,5-lactone + H2O <=> D-Gluconic acid (R01519, EC 3.1.1.17). Catalysed by gluconolactonase: QZH61_01215.
  D-Ribose <=> D-Ribose 5-phosphate. ATP + D-Ribose <=> ADP + D-Ribose 5-phosphate (R01051, EC 2.7.1.15). Catalysed by ribokinase: rbsK (QZH61_11035).
  2-Deoxy-D-ribose 5-phosphate <=> D-Glyceraldehyde 3-phosphate. 2-Deoxy-D-ribose 5-phosphate <=> D-Glyceraldehyde 3-phosphate + Acetaldehyde (R01066, EC 4.1.2.4). Catalysed by deoxyribose-phosphate aldolase: deoC (QZH61_12695).
  Deoxyribose <=> 2-Deoxy-D-ribose 5-phosphate. 2-Deoxy-D-ribose 5-phosphate + ADP <=> Deoxyribose + ATP (R02750, EC 2.7.1.15). Catalysed by ribokinase: rbsK.

Modules complete in this genome
  PRPP biosynthesis, ribose-5P => PRPP (M00005)
  Pentose phosphate pathway, non-oxidative phase, fructose-6P => ribose-5P (M00007)
